Pathway: Oxidative phosphorylation - Kurthia zopfii
KEGG pathway kzo00190
Organism: Kurthia zopfii (Prokaryotes > Bacteria > Bacilli > Kurthia)
The steps and any description are KEGG's general ones. This genome's genes are matched to them by orthology.
Class: Metabolism > Energy metabolism

## Reactions
- Succinate + Quinone => Fumarate + Hydroquinone. Quinone + Succinate <=> Hydroquinone + Fumarate (R02164, EC 1.3.5.1). Catalysed by succinate dehydrogenase flavoprotein subunit: frdA (NCTC404_02736); succinate dehydrogenase iron-sulfur subunit: frdB (NCTC404_02735); succinate dehydrogenase cytochrome b subunit: sdhC (NCTC404_02737).

## Other genes on the map
- yjlD_2 (NCTC404_03033): NADH dehydrogenase-like protein yjlD [K03885; EC 1.6.5.9]
- yjlD_1 (NCTC404_02676): NADH dehydrogenase-like protein yjlD [K03885; EC 1.6.5.9]
- petC (NCTC404_01719): Cytochrome b6-f complex iron-sulfur subunit [K03886; EC 7.1.1.8]
- qcrB (NCTC404_01720): Menaquinol-cytochrome c reductase cytochrome b subunit [K03887; EC 7.1.1.8]
- cccA_1 (NCTC404_01721): Cytochrome c551 [K03888; EC 7.1.1.8]
- ctaB2 (NCTC404_02325): Protoheme IX farnesyltransferase 2 [K02257; EC 2.5.1.141]
- caaD (NCTC404_00167): Cytochrome c oxidase subunit 4B [K02277; EC 7.1.1.9]
- ctaE (NCTC404_00168): Cytochrome c oxidase subunit 3 [K02276; EC 7.1.1.9]
- cbaA (NCTC404_01786): Cytochrome c oxidase subunit 1 [K02274; EC 7.1.1.9]
- ctaD (NCTC404_00169): Cytochrome c oxidase subunit 1 [K02274; EC 7.1.1.9]
- cbaB (NCTC404_01787): Cytochrome c oxidase subunit 2 [K02275; EC 7.1.1.9]
- ctaC (NCTC404_00170): Cytochrome c oxidase subunit 2 precursor [K02275; EC 7.1.1.9]
- ctaA (NCTC404_00171): Heme A synthase [K02259; EC 1.17.99.9]
- qoxD (NCTC404_02940): Quinol oxidase subunit 4 [K02829; EC 7.1.1.5]
- qoxC (NCTC404_02941): Quinol oxidase subunit 3 [K02828; EC 7.1.1.5]
- qoxB (NCTC404_02942): Quinol oxidase subunit 1 [K02827; EC 7.1.1.5]
- qoxA (NCTC404_02943): Quinol oxidase subunit 2 precursor [K02826; EC 7.1.1.5]
- cydA (NCTC404_01289): Cytochrome d ubiquinol oxidase subunit 1 [K00425; EC 7.1.1.7]
- NCTC404_01290: Cytochrome oxidase subunit II [K00426; EC 7.1.1.7]
- atpA (NCTC404_00443): ATP synthase subunit alpha [K02111; EC 7.1.2.2, 7.2.2.1]
- atpD (NCTC404_00441): ATP synthase subunit beta [K02112; EC 7.1.2.2, 7.2.2.1]
- atpG (NCTC404_00442): F-ATPase gamma subunit [K02115]
- atpH (NCTC404_00444): F-type ATPase subunit delta [K02113]
- atpC (NCTC404_00440): F-ATPase epsilon subunit [K02114]
- atpB (NCTC404_00447): F-ATPase subunit 6 [K02108]
- atpF (NCTC404_00445): F-type ATPase subunit b [K02109]
- atpE (NCTC404_00446): Lipid-binding protein [K02110]
- ppaC (NCTC404_01128): Manganese-dependent inorganic pyrophosphatase [K15986; EC 3.6.1.1]
- ppaX_1 (NCTC404_01472): Pyrophosphatase ppaX [K06019; EC 3.6.1.1]
- ppk (NCTC404_00220): Polyphosphate kinase [K00937; EC 2.7.4.1]

## Modules complete in this genome
- Cytochrome bc1 complex respiratory unit (M00151)
- Cytochrome c oxidase, prokaryotes (M00155)
- Cytochrome aa3-600 menaquinol oxidase (M00416)
- F-type ATPase, prokaryotes and chloroplasts (M00157)
